Peptide metabolism in Acidobacterium ailaaui PMMR2
Subsystem of AGORA2 Acidobacterium ailaaui PMMR2, a genome-scale metabolic model of Acidobacterium ailaaui PMMR2, version 2.01. It holds 18 reactions and 6 genes.

1. Hydrolysis of L-alanyl-L-aspartate, EC 3.4.11.23
   L-alanyl-L-aspartate + H2O ⇌ L-alanine + L-aspartate  (cytosol)
   Genes: N655_RS0109170 or N655_RS0100590 or (N655_RS0108705 or N655_RS0103020) or (N655_RS0107480 or N655_RS0111785) or (N655_RS0107480 or N655_RS0111785)

2. Hydrolysis of L-alanyl-L-glutamine, EC 3.4.11.23
   L-alanyl-L-glutamine + H2O ⇌ L-alanine + L-glutamine  (cytosol)
   Genes: N655_RS0109170 or N655_RS0100590 or (N655_RS0108705 or N655_RS0103020) or (N655_RS0111785 or N655_RS0107480) or (N655_RS0107480 or N655_RS0111785)

3. Hydrolysis of L-alanyl-L-glutamate, EC 3.4.11.23
   L-alanyl-L-glutamate + H2O ⇌ L-alanine + L-glutamate  (cytosol)
   Genes: N655_RS0109170 or N655_RS0100590 or (N655_RS0108705 or N655_RS0103020) or (N655_RS0111785 or N655_RS0107480) or (N655_RS0111785 or N655_RS0107480)

4. Hydrolysis of L-alanylglycine, EC 3.4.11.23
   L-alanylglycine + H2O ⇌ L-alanine + Glycine  (cytosol)
   Genes: N655_RS0109170 or N655_RS0100590 or (N655_RS0103020 or N655_RS0108705) or (N655_RS0111785 or N655_RS0107480) or (N655_RS0111785 or N655_RS0107480)

5. Hydrolysis of L-alanyl-L-histidine, EC 3.4.11.23
   L-alanyl-L-histidine + H2O ⇌ L-alanine + L-histidine  (cytosol)
   Genes: N655_RS0109170 or N655_RS0100590 or (N655_RS0108705 or N655_RS0103020) or (N655_RS0107480 or N655_RS0111785) or (N655_RS0107480 or N655_RS0111785)

6. Hydrolysis of L-alanyl-L-leucine, EC 3.4.11.23
   L-alanyl-L-leucine + H2O ⇌ L-alanine + L-leucine  (cytosol)
   Genes: N655_RS0109170 or N655_RS0100590 or (N655_RS0103020 or N655_RS0108705) or (N655_RS0107480 or N655_RS0111785) or (N655_RS0107480 or N655_RS0111785)

7. Hydrolysis of L-alanyl-L-threonine, EC 3.4.11.23
   L-alanyl-L-threonine + H2O ⇌ L-alanine + L-threonine  (cytosol)
   Genes: N655_RS0109170 or N655_RS0100590 or (N655_RS0108705 or N655_RS0103020) or (N655_RS0111785 or N655_RS0107480) or (N655_RS0111785 or N655_RS0107480)

8. Hydrolysis of L-methionyl-L-alanine, EC 3.4.11.23
   H2O + L-methionyl-L-alanine ⇌ L-alanine + L-methionine  (cytosol)
   Genes: N655_RS0109170 or N655_RS0100590 or (N655_RS0108705 or N655_RS0103020) or (N655_RS0107480 or N655_RS0111785) or (N655_RS0107480 or N655_RS0111785)

9. Hydrolysis of Glycyl-L-methionine, EC 3.4.11.23
   Glycyl-L-methionine + H2O ⇌ Glycine + L-methionine  (cytosol)
   Genes: N655_RS0109170 or N655_RS0100590 or (N655_RS0108705 or N655_RS0103020) or (N655_RS0107480 or N655_RS0111785) or (N655_RS0107480 or N655_RS0111785)

10. Hydrolysis of Glycyl-L-asparagine, EC 3.4.11.23
   Glycyl-L-asparagine + H2O ⇌ L-asparagine + Glycine  (cytosol)
   Genes: N655_RS0109170 or N655_RS0100590 or (N655_RS0108705 or N655_RS0103020) or (N655_RS0107480 or N655_RS0111785) or (N655_RS0111785 or N655_RS0107480)

11. Hydrolysis of Glycyl-L-aspartate, EC 3.4.11.23
   Glycyl-L-aspartate + H2O ⇌ L-aspartate + Glycine  (cytosol)
   Genes: N655_RS0109170 or N655_RS0100590 or (N655_RS0108705 or N655_RS0103020) or (N655_RS0111785 or N655_RS0107480) or (N655_RS0107480 or N655_RS0111785)

12. Hydrolysis of Glycyl-L-glutamine, EC 3.4.11.23
   Glycyl-L-glutamine + H2O ⇌ L-glutamine + Glycine  (cytosol)
   Genes: N655_RS0109170 or N655_RS0100590 or (N655_RS0108705 or N655_RS0103020) or (N655_RS0111785 or N655_RS0107480) or (N655_RS0107480 or N655_RS0111785)

13. Hydrolysis of Glycyl-L-glutamate, EC 3.4.11.23
   Glycyl-L-glutamate + H2O ⇌ L-glutamate + Glycine  (cytosol)
   Genes: N655_RS0109170 or N655_RS0100590 or (N655_RS0108705 or N655_RS0103020) or (N655_RS0107480 or N655_RS0111785) or (N655_RS0107480 or N655_RS0111785)

14. Hydrolysis of Glycylleucine, EC 3.4.11.2
   Glycylleucine + H2O ⇌ Glycine + L-leucine  (cytosol)
   Genes: N655_RS0109170 or N655_RS0100590 or (N655_RS0108705 or N655_RS0103020) or (N655_RS0107480 or N655_RS0111785) or (N655_RS0107480 or N655_RS0111785)

15. Hydrolysis of Glycylphenylalanine, EC 3.4.11.2
   Glycylphenylalanine + H2O ⇌ Glycine + L-phenylalanine  (cytosol)
   Genes: N655_RS0109170 or N655_RS0100590 or (N655_RS0108705 or N655_RS0103020) or (N655_RS0107480 or N655_RS0111785) or (N655_RS0107480 or N655_RS0111785)

16. Hydrolysis of Prolylglycine, EC 3.4.13.18
   Glycylproline + H2O ⇌ Glycine + L-proline  (cytosol)
   Genes: N655_RS0109170 or N655_RS0100590 or (N655_RS0103020 or N655_RS0108705) or (N655_RS0107480 or N655_RS0111785) or (N655_RS0111785 or N655_RS0107480)

17. Hydrolysis of Glycyl-L-tyrosine, EC 3.4.11.23
   Glycyl-L-tyrosine + H2O ⇌ Glycine + L-tyrosine  (cytosol)
   Genes: N655_RS0109170 or N655_RS0100590 or (N655_RS0108705 or N655_RS0103020) or (N655_RS0111785 or N655_RS0107480) or (N655_RS0111785 or N655_RS0107480)

18. Gly-Cys aminopeptidase
   Gly-Cys + H2O → L-cysteine + Glycine  (cytosol)
   Genes: N655_RS0109170 or N655_RS0100590 or (N655_RS0103020 or N655_RS0108705) or (N655_RS0107480 or N655_RS0111785) or (N655_RS0111785 or N655_RS0107480)

Genes: N655_RS0109170, N655_RS0100590, N655_RS0108705, N655_RS0103020, N655_RS0107480, N655_RS0111785